Acetyl-CoA biosynthesis in Desertihabitans brevis

Class: Metabolic intermediate biosynthesis. Proteins placed by automatic annotation (unreviewed entries).

Sub-pathway: acetyl-CoA from acetate
Step 1 of 2: acetate kinase (EC 2.7.2.1). Genes: ackA (DT076_14105, A0A367YT49)
  acetate + ATP = acetyl phosphate + ADP [RHEA:11352]
Step 2 of 2: phosphate acetyltransferase (EC 2.3.1.8). Genes: DT076_14100 (A0A367YSC1)
  acetyl-CoA + phosphate = acetyl phosphate + CoA [RHEA:19521]
